# Streptomycin biosynthesis - Coprothermobacter proteolyticus
KEGG pathway cpo00521
Organism: Coprothermobacter proteolyticus (Prokaryotes > Bacteria > Coprothermobacterota > Coprothermobacter)
Genes are placed on KEGG's reference pathway by orthology. The organism may not use every step.
Class: Metabolism > Biosynthesis of other secondary metabolites

Reactions
D-Glucose 1-phosphate => dTDP-glucose. dTTP + D-Glucose 1-phosphate <=> Diphosphate + dTDP-glucose (R02328, EC 2.7.7.24). Catalysed by glucose-1-phosphate thymidylyltransferase: COPRO5265_0454.
D-Glucose 1-phosphate <=> D-Glucose 6-phosphate (R08639, EC 5.4.2.2). Catalysed by phosphomannomutase / phosphoglucomutase: COPRO5265_0166.
1D-myo-Inositol 3-phosphate => myo-Inositol. 1D-myo-Inositol 3-phosphate + H2O <=> myo-Inositol + Orthophosphate (R01187, EC 3.1.3.25). Catalysed by myo-inositol-1(or 4)-monophosphatase: COPRO5265_1041, COPRO5265_0505.
D-Glucose => D-Glucose 6-phosphate. ATP + D-Glucose <=> ADP + D-Glucose 6-phosphate (R00299, EC 2.7.1.2). Catalysed by glucokinase: COPRO5265_0581.
